Gluconeogenesis in Planococcus glaciei

Class: Carbohydrate biosynthesis. Proteins placed by automatic annotation (unreviewed entries).

Member: fructose-bisphosphatase (EC 3.1.3.11). Genes: fbp (HF394_16225, A0A7H8QDP2)
  beta-D-fructose 1,6-bisphosphate + H2O = beta-D-fructose 6-phosphate + phosphate [RHEA:11064]
Member: glucose-6-phosphate isomerase (EC 5.3.1.9). Genes: pgi (HF394_01540, A0A7H8QGF3)
  alpha-D-glucose 6-phosphate = beta-D-fructose 6-phosphate [RHEA:11816]
Member: triose-phosphate isomerase (EC 5.3.1.1). Genes: tpiA (HF394_13160, A0A7H8QC49)
  D-glyceraldehyde 3-phosphate = dihydroxyacetone phosphate [RHEA:18585]
Member: phosphoenolpyruvate carboxykinase (ATP) (EC 4.1.1.49). Genes: pckA (HF394_13745, A0A7H8QBY9)
  oxaloacetate + ATP = phosphoenolpyruvate + ADP + CO2 [RHEA:18617]
Member: L-serine ammonia-lyase (EC 4.3.1.17). Genes: sdaAB (HF394_00315, A0A7H8Q6L4)
  L-serine = pyruvate + NH4(+) [RHEA:19169]
